Organism: Chondrus crispus
Source: MapMan bin assignment (Mercator4 X4, Ensembl Plants 39)

Genes assigned to this bin (1):
- CHC_T00010180001 (WD40 repeat-containing protein)

MapMan bin: Cell cycle > mitosis and meiosis > sister chromatid separation > spindle assembly checkpoint machinery > BUB3 checkpoint protein
Identifier: 13.3.5.5.2
Parent bin: Cell cycle > mitosis and meiosis > sister chromatid separation > spindle assembly checkpoint machinery
